A KEGG organism pathway
Organism: Thioalkalivibrio paradoxus (Prokaryotes > Bacteria > other Gammaproteobacteria > Thioalkalivibrio)
The steps and any description are KEGG's general ones. This genome's genes are matched to them by orthology.

Reactions
* 2,5-Dichloro-carboxymethylenebut-2-en-4-olide => 2,5-Dichloro-4-oxohex-2-enedioate. 2,5-Dichloro-carboxymethylenebut-2-en-4-olide + H2O <=> 2,5-Dichloro-4-oxohex-2-enedioate (R06835, EC 3.1.1.45). Catalysed by carboxymethylenebutenolidase: THITH_16280.
* cis-2-Chloro-4-carboxymethylenebut-2-en-1,4-olide => 2-Chloromaleylacetate. cis-2-Chloro-4-carboxymethylenebut-2-en-1,4-olide + H2O <=> 2-Chloromaleylacetate (R05511, EC 3.1.1.45). Catalysed by carboxymethylenebutenolidase: THITH_16280.
* trans-4-Carboxymethylenebut-2-en-4-olide => 2-Maleylacetate. trans-4-Carboxymethylenebut-2-en-4-olide + H2O <=> 2-Maleylacetate (R06838, EC 3.1.1.45). Catalysed by carboxymethylenebutenolidase: THITH_16280.
* cis-4-Carboxymethylenebut-2-en-4-olide => 2-Maleylacetate. cis-4-Carboxymethylenebut-2-en-4-olide + H2O <=> 2-Maleylacetate (R03893, EC 3.1.1.45). Catalysed by carboxymethylenebutenolidase: THITH_16280.
* Protoanemonin => cis-Acetylacrylate. Protoanemonin + H2O <=> cis-Acetylacrylate (R05510, EC 3.1.1.45). Catalysed by carboxymethylenebutenolidase: THITH_16280.
* 2,3,5-Trichlorodienelactone => 2,3,5-Trichloromaleylacetate. 2,3,5-Trichlorodienelactone + H2O <=> 2,3,5-Trichloromaleylacetate (R09136, EC 3.1.1.45). Catalysed by carboxymethylenebutenolidase: THITH_16280.

Name of this pathway: Chlorocyclohexane and chlorobenzene degradation - Thioalkalivibrio paradoxus
KEGG pathway tti00361
Class: Metabolism > Xenobiotics biodegradation and metabolism
